arthrogryposis multiplex congenita-5
Mus musculus, Rat Genome Database disease ontology annotations

An arthrogryposis multiplex congenita that has material basis in homozygous or compound heterozygous mutation in the TOR1A gene on chromosome 9q34.

Identifier: DOID:0080981
Synonyms: AMC5
Parent terms: is a arthrogryposis multiplex congenita
Evidence codes: ISO sequence orthology

Genes annotated directly (1):
- Tor1a (torsin family 1, member A (torsin A)): ISO from OMIM; ISO from ClinVar PMID:16537570
